MapMan bin: Protein translocation > nucleus > nucleocytoplasmic transport > Ran-activation accessory protein (RanBP1)
Species: Setaria italica
Database: MapMan bin assignment (PLAZA 5.0)
Identifier: 23.5.1.5
Parent bin: Protein translocation > nucleus > nucleocytoplasmic transport

Genes assigned to this bin (2):
- Seita.3G277900
- Seita.9G440200
